Organism: Lachnoanaerobaculum saburreum. Proteins placed by automatic annotation (unreviewed entries).

Sub-pathway: 2-oxobutanoate from L-threonine
Step 1 of 1: threonine ammonia-lyase (EC 4.3.1.19). Genes: HMPREF1866_00781 (A0A133ZX42)
  L-threonine = 2-oxobutanoate + NH4(+) [RHEA:22108]

Sub-pathway: L-isoleucine from 2-oxobutanoate
Step 1 of 4: acetolactate synthase (EC 2.2.1.6). Genes: HMPREF1866_02651 (A0A133ZDR2), HMPREF1866_01370 (A0A133ZPX3)
  2 pyruvate + H(+) = (2S)-2-acetolactate + CO2 [RHEA:25249]
Step 2 of 4: ketol-acid reductoisomerase (NADP(+)) (EC 1.1.1.86); ketol-acid reductoisomerase [NAD(P)(+)] (EC 1.1.1.383). Genes: ilvC (HMPREF1866_02650, A0A133ZDR3)
  (2R)-2,3-dihydroxy-3-methylbutanoate + NADP(+) = (2S)-2-acetolactate + NADPH + H(+) [RHEA:22068]
  (2R,3R)-2,3-dihydroxy-3-methylpentanoate + NADP(+) = (S)-2-ethyl-2-hydroxy-3-oxobutanoate + NADPH + H(+) [RHEA:13493]
Step 3 of 4: dihydroxy-acid dehydratase (EC 4.2.1.9). Genes: ilvD (HMPREF1866_01371, A0A133ZPZ6)
  (2R)-2,3-dihydroxy-3-methylbutanoate = 3-methyl-2-oxobutanoate + H2O [RHEA:24809]
  (2R,3R)-2,3-dihydroxy-3-methylpentanoate = (S)-3-methyl-2-oxopentanoate + H2O [RHEA:27694]
Step 4 of 4: branched-chain-amino-acid transaminase (EC 2.6.1.42). Genes: HMPREF1866_01415 (A0A133ZPH5)
  L-leucine + 2-oxoglutarate = 4-methyl-2-oxopentanoate + L-glutamate [RHEA:18321]
  L-valine + 2-oxoglutarate = 3-methyl-2-oxobutanoate + L-glutamate [RHEA:24813]
  L-isoleucine + 2-oxoglutarate = (S)-3-methyl-2-oxopentanoate + L-glutamate [RHEA:24801]

Pathway: L-isoleucine biosynthesis (amino-acid biosynthesis) in Lachnoanaerobaculum saburreum.
